# Bacterial chemotaxis - Qipengyuania citrea
KEGG pathway qci02030
Organism: Qipengyuania citrea (Prokaryotes > Bacteria > Alphaproteobacteria > Qipengyuania)
Derived from the reference map by orthology, which does not show that the pathway is active here.
Class: Cellular Processes > Cell motility

Chemotaxis is the process by which cells sense chemical gradients in their environment and then move towards more favorable conditions. In chemotaxis, events at the receptors control autophosphorylation of the CheA histidine kinase, and the phosphohistidine is the substrate for the response regulator CheY, which catalyzes the transfer of the phosphoryl group to a conserved aspartate. The resulting CheY-P can interact with the switch mechanism in the motor. This interaction causes a change in behavior, such as in direction or speed of rotation of flagella.

Interactions and regulation (reference wiring, genes placed by orthology)
- Key: -> activation, -| inhibition, => induced expression, =| repressed expression, --- binding, -+- dissociation, ..> indirect effect, -/- lost interaction, ... state change.
- NCF85_01385 [cheA] -> NCF85_01375 [cheY]; cheB/NCF85_04740 [cheB] (phosphorylation)
- cheB/NCF85_04740 [cheB] -> NCF85_01350 [mcp] group (NCF85_01350 [mcp], NCF85_01355 [mcp], NCF85_03465 [mcp], NCF85_05770 [mcp], NCF85_07335 [mcp]) (demethylation, inhibition)
- NCF85_01350 [mcp] group -> the complex of NCF85_01380 [cheW] + NCF85_01385 [cheA]
- NCF85_01375 [cheY] ..> the complex of fliN + NCF85_15660 [fliM] + fliG
- the complex of fliN + NCF85_15660 [fliM] + fliG ..> the complex of motA/NCF85_15750 [motA] + NCF85_15815 [motB]
- NCF85_01365 [cheR]/NCF85_04745 [cheR] -> NCF85_01350 [mcp] group (methylation, inhibition)
- fliN -| NCF85_01375 [cheY] (dephosphorylation)

Genes
- NCF85_01350: methyl-accepting chemotaxis protein [K03406]
- NCF85_01355: methyl-accepting chemotaxis protein [K03406]
- NCF85_03465: methyl-accepting chemotaxis protein [K03406]
- NCF85_05770: methyl-accepting chemotaxis protein [K03406]
- NCF85_07335: methyl-accepting chemotaxis protein [K03406]
- NCF85_01385: chemotaxis protein CheW [K03407; EC 2.7.13.3]
- NCF85_01380: chemotaxis protein CheW [K03408]
- NCF85_01375: response regulator [K03413]
- cheB (NCF85_01370): chemotaxis-specific protein-glutamate methyltransferase CheB [K03412; EC 3.1.1.61, 3.5.1.44]
- NCF85_04740: chemotaxis protein CheB [K03412; EC 3.1.1.61, 3.5.1.44]
- NCF85_01365: protein-glutamate O-methyltransferase CheR [K00575; EC 2.1.1.80]
- NCF85_04745: protein-glutamate O-methyltransferase CheR [K00575; EC 2.1.1.80]
- fliG (NCF85_15630): flagellar motor switch protein FliG [K02410]
- NCF85_15660: FliM/FliN family flagellar motor C-terminal domain-containing protein [K02416]
- fliN (NCF85_15665): flagellar motor switch protein FliN [K02417]
- NCF85_15750: MotA/TolQ/ExbB proton channel family protein [K02556]
- motA (NCF85_15810): flagellar motor stator protein MotA [K02556]
- NCF85_15815: OmpA family protein [K02557]
